# Chromatin organisation > post-translational histone modification > histone deacetylation > SIRTUIN histone deacetylase

Organism: Dioscorea dumetorum
Source: MapMan bin assignment (PLAZA 5.0)

Genes assigned to this bin (2):
- DDU739G0252
- DDU473G0083

Identifier: 12.3.2.3
Parent bin: Chromatin organisation > post-translational histone modification > histone deacetylation
